# Solute transport > carrier-mediated transport > CPA superfamily > CPA-2 family > proton:potassium cation antiporter (KEA)

Organism: Arabidopsis thaliana
Source: MapMan bin assignment (PLAZA 5.0)

Genes assigned to this bin (6):
KEA1, KEA2, KEA3, KEA4, KEA5, KEA6

Identifier: 24.2.8.2.2
Parent bin: Solute transport > carrier-mediated transport > CPA superfamily > CPA-2 family
